MapMan bin: Protein biosynthesis > ribosome biogenesis > small ribosomal subunit (SSU) > SSU proteome > component RPS15
Species: Calamus simplicifolius
Database: MapMan bin assignment (PLAZA 5.0)
Identifier: 17.1.3.1.16
Parent bin: Protein biosynthesis > ribosome biogenesis > small ribosomal subunit (SSU) > SSU proteome

Genes assigned to this bin (3):
- CALSI_Maker00014628
- CALSI_Maker00040378
- CALSI_Maker00049042
